Organism: Naegleria fowleri. Proteins placed by automatic annotation (unreviewed entries).

Sub-pathway: 5,6,7,8-tetrahydrofolate from 7,8-dihydrofolate
Step 1 of 1: dihydrofolate reductase (EC 1.5.1.3); thymidylate synthase (EC 2.1.1.45). Genes: FDP41_003502 (A0A6A5BUU2)
  (6S)-5,6,7,8-tetrahydrofolate + NADP(+) = 7,8-dihydrofolate + NADPH + H(+) [RHEA:15009]
  dUMP + (6R)-5,10-methylene-5,6,7,8-tetrahydrofolate = 7,8-dihydrofolate + dTMP [RHEA:12104]

Pathway: tetrahydrofolate biosynthesis (cofactor biosynthesis) in Naegleria fowleri.
